One subsystem of KBase model GCF_000092305.1, a genome-scale metabolic model of Methanocaldococcus infernus ME: 16 reactions and 18 genes.
The model file names no subsystems; reactions are grouped by the subsystem or pathway that their identifiers have in BiGG, VMH, KEGG or MetaCyc, so a group may be only a fragment of its pathway.

1. Ammonia transport via diffusion
   NH3 [extracellular space] <-> NH3 [cytosol]
   Genes: METIN_RS00520 and METIN_RS04755

2. ATP phosphohydrolase (vitamin B12-importing), EC 3.6.3.33
   H2O [cytosol] + ATP [cytosol] + Vitamin B12r [extracellular space] -> ADP [cytosol] + Phosphate [cytosol] + H+ [cytosol] + Vitamin B12r [cytosol]
   Genes: METIN_RS07105 and METIN_RS04790 and METIN_RS04795 and METIN_RS07165 and METIN_RS07155 and METIN_RS07160 and METIN_RS03580 and METIN_RS07125 and METIN_RS03575

3. Proton sodium antiport
   H+ [cytosol] + Na+ [extracellular space] <-> H+ [extracellular space] + Na+ [cytosol]
   Genes: (METIN_RS00740 and METIN_RS04450) or (METIN_RS00740 and METIN_RS04450)

4. cobalt transport in/out via permease (no H+)
   Co2+ [cytosol] <-> Co2+ [extracellular space]
   Genes: corA [METIN_RS00750]

5. chlorideion transport out via diffusion
   Cl- [cytosol] <-> Cl- [extracellular space]
   Genes: METIN_RS02200

6. nitrate-transporting ATPase, EC 3.6.3.26, 7.3.2.e
   H2O [cytosol] + ATP [cytosol] + Nitrate [extracellular space] -> ADP [cytosol] + Phosphate [cytosol] + H+ [cytosol] + Nitrate [cytosol]
   Genes: METIN_RS00415

7. nitrate transport in via proton symport
   H+ [extracellular space] + Nitrate [extracellular space] <-> H+ [cytosol] + Nitrate [cytosol]
   Genes: METIN_RS02780

8. Hypoxanthine ion-coupled transport
   H+ [extracellular space] + HYXN [extracellular space] <-> H+ [cytosol] + HYXN [cytosol]
   Genes: METIN_RS06305

9. O2 transport via diffusion
   O2 [extracellular space] <-> O2 [cytosol]

10. Vitamin ABC transport
   H2O [cytosol] + ATP [cytosol] + Vitamin B12 [extracellular space] -> ADP [cytosol] + Phosphate [cytosol] + H+ [cytosol] + Vitamin B12 [cytosol]
   Genes: METIN_RS07105 and METIN_RS04790 and METIN_RS04795 and METIN_RS03575 and METIN_RS07165 and METIN_RS07160 and METIN_RS03580 and METIN_RS07125 and METIN_RS07155

11. CO2 transporter via diffusion
   CO2 [extracellular space] <-> CO2 [cytosol]

12. ZN2t4
   Zn2+ [extracellular space] + H+ [cytosol] + K+ [cytosol] -> Zn2+ [cytosol] + H+ [extracellular space] + K+ [extracellular space]

13. sulfate transport in via proton symport, EC 2.A.53.-.-
   Sulfate [extracellular space] + H+ [extracellular space] -> Sulfate [cytosol] + H+ [cytosol]

14. Nitrogen exchange, diffusion
   N2 [cytosol] -> N2 [extracellular space]

15. Mg2+-importing ATPase, EC 3.6.3.2, 7.2.2.m
   H2O [cytosol] + ATP [cytosol] + Mg [extracellular space] -> ADP [cytosol] + Phosphate [cytosol] + H+ [cytosol] + Mg [cytosol]

16. magnesium transport in/out via permease (no H+), EC 1.A.35.-.-
   Mg [cytosol] <-> Mg [extracellular space]
   Genes: corA [METIN_RS00750]

Subsystem: Transport